Proline biosynthesis in Faecalibaculum rodentium ALO17

Genome GCF_001564455.1 (Erysipelotrichia); 3 of 4 orthologous groups present.

- ProB, Glutamate 5-kinase (COG0263; EC 2.7.2.11): aalo17_RS12070 (WP_067559896.1, 279 aa)
- ProA, Gamma-glutamyl phosphate reductase (COG0014; EC 1.2.1.41): aalo17_RS12065 (WP_236940544.1, 410 aa)
- ProC, Pyrroline-5-carboxylate reductase (COG0345; EC 1.5.1.2): aalo17_RS10285 (WP_067559101.1, 260 aa)
Not found in this genome: OCDMu (COG2423)
